3,4-dihydroxybenzoate biosynthesis in Pseudomonas alkylphenolica

Class: Aromatic compound metabolism. Proteins placed by automatic annotation (unreviewed entries).

Sub-pathway: 3,4-dihydroxybenzoate from 3-dehydroquinate
Step 2 of 2: 3-dehydroshikimate dehydratase (EC 4.2.1.118). Genes: GPJ81_22870 (A0A6I6GXV4)
  3-dehydroshikimate = 3,4-dihydroxybenzoate + H2O [RHEA:24848]
